A KEGG organism pathway
Organism: Chitinibacter fontanus (Prokaryotes > Bacteria > Betaproteobacteria > Chitinibacter)
Projected from a reference pathway through KEGG orthologs, so not all of it need apply to this organism.
Only part of this genome's gene assignments is listed here.

Reactions
1,3,4,6-Tetrachloro-1,4-cyclohexadiene => 2,4,5-Trichloro-2,5-cyclohexadiene-1-ol. 1,3,4,6-Tetrachloro-1,4-cyclohexadiene + H2O <=> 2,4,5-Trichloro-2,5-cyclohexadiene-1-ol + Hydrochloric acid (R05369, EC 3.8.1.5). Catalysed by haloalkane dehalogenase: tadA (HZU75_15270).
2,4,5-Trichloro-2,5-cyclohexadiene-1-ol => 2,5-Dichloro-2,5-cyclohexadiene-1,4-diol. 2,4,5-Trichloro-2,5-cyclohexadiene-1-ol + H2O <=> 2,5-Dichloro-2,5-cyclohexadiene-1,4-diol + Hydrochloric acid (R05370, EC 3.8.1.5). Catalysed by haloalkane dehalogenase: tadA.
beta-1,2,3,4,5,6-Hexachlorocyclohexane => beta-2,3,4,5,6-Pentachlorocyclohexanol. beta-1,2,3,4,5,6-Hexachlorocyclohexane + H2O <=> beta-2,3,4,5,6-Pentachlorocyclohexanol + Hydrochloric acid (R07669, EC 3.8.1.5). Catalysed by haloalkane dehalogenase: tadA.
beta-2,3,4,5,6-Pentachlorocyclohexanol => beta-2,3,5,6-Tetrachloro-1,4-cyclohexanediol. beta-2,3,4,5,6-Pentachlorocyclohexanol + H2O <=> beta-2,3,5,6-Tetrachloro-1,4-cyclohexanediol + Hydrochloric acid (R07670, EC 3.8.1.5). Catalysed by haloalkane dehalogenase: tadA.

The pathway described above: Chlorocyclohexane and chlorobenzene degradation - Chitinibacter fontanus
KEGG pathway cfon00361
Class: Metabolism > Xenobiotics biodegradation and metabolism
